Cysteine biosynthesis in Segniliparus rotundus DSM 44985

Genome GCF_000092825.1 (Actinomycetota); 7 of 8 orthologous groups present.

- CysN, Sulfate adenylyltransferase large subunit (COG2895; EC 2.7.7.4): SROT_RS13435 (WP_013139567.1, 545 aa)
  sulfate + ATP + H(+) = adenosine 5'-phosphosulfate + diphosphate
- CysC, Adenylylsulfate kinase (COG0529; EC 2.7.1.25): SROT_RS13435 (WP_013139567.1, 545 aa)
  adenosine 5'-phosphosulfate + ATP = 3'-phosphoadenylyl sulfate + ADP + H(+)
- CysH, Phosphoadenylyl sulfate (PAPS) reductase (COG0175; EC 1.8.4.8): SROT_RS06895 (WP_013138295.1, 237 aa), SROT_RS10560 (WP_013139018.1, 246 aa), SROT_RS13440 (WP_013139568.1, 298 aa)
  [thioredoxin]-disulfide + sulfite + adenosine 3',5'-bisphosphate + 2 H(+) = [thioredoxin]-dithiol + 3'-phosphoadenylyl sulfate
- CysJ, Sulfite reductase alpha subunit (flavoprotein) (COG0369; EC 1.8.1.2): SROT_RS10035 (WP_013138917.1, 1393 aa), SROT_RS13415 (WP_013139563.1, 577 aa)
  hydrogen sulfide + 3 NADP(+) + 3 H2O = sulfite + 3 NADPH + 4 H(+)
- CysI, Sulfite reductase beta subunit (hemoprotein) (COG0155; EC 1.8.1.2): SROT_RS06900 (WP_148223373.1, 562 aa)
  hydrogen sulfide + 3 NADP(+) + 3 H2O = sulfite + 3 NADPH + 4 H(+)
- CysE, Serine acetyltransferase (COG1045; EC 2.3.1.30): SROT_RS01525 (WP_013137244.1, 194 aa)
  L-serine + acetyl-CoA = O-acetyl-L-serine + CoA
- CysK, Cysteine synthase (COG0031; EC 2.5.1.47): SROT_RS01530 (WP_013137245.1, 311 aa), SROT_RS03930 (WP_013137712.1, 350 aa), SROT_RS09895 (WP_013138889.1, 461 aa), SROT_RS12200 (WP_013139334.1, 348 aa)
  O-acetyl-L-serine + hydrogen sulfide = L-cysteine + acetate
Not found in this genome: MET3 (COG2046)
